# Flagellar assembly - Paraburkholderia tropica
KEGG pathway ptro02040
Organism: Paraburkholderia tropica (Prokaryotes > Bacteria > Betaproteobacteria > Paraburkholderia)
The steps and any description are KEGG's general ones. This genome's genes are matched to them by orthology.
Only part of this genome's gene assignments is listed here.
Class: Cellular Processes > Cell motility

[Genes]
  flgA (G5S35_14025): flagellar basal body P-ring formation protein FlgA [K02386]
  flgB (G5S35_14020): flagellar basal-body rod protein FlgB [K02387]
  flgB (G5S35_38010): flagellar basal-body rod protein FlgB [K02387]
  flgC (G5S35_14015): flagellar basal-body rod protein FlgC [K02388]
  flgF (G5S35_14000): flagellar basal-body rod protein FlgF [K02391]
  flgG (G5S35_13995): flagellar basal-body rod protein FlgG [K02392]
  flgJ (G5S35_13980): peptidoglycan hydrolase FlgJ [K02395]
  flgK (G5S35_13970): flagellar hook-associated protein 1 [K02396]
  flgL (G5S35_13965): flagellar hook-associated protein 3 FlgL [K02397]
  flgM (G5S35_14030): flagellar biosynthesis anti-sigma factor FlgM [K02398]
  flhA (G5S35_14065): flagellar biosynthesis protein FlhA [K02400]
  flhB (G5S35_14070): flagellar biosynthesis protein FlhB [K02401]
  flhC (G5S35_14140): flagellar transcriptional regulator FlhC [K02402]
  flhC (G5S35_19960): flagellar transcriptional regulator FlhC [K02402]
  flhC (G5S35_25425): flagellar transcriptional regulator FlhC [K02402]
  flhC (G5S35_26365): flagellar transcriptional regulator FlhC [K02402]
  flhD (G5S35_14145): flagellar transcriptional regulator FlhD [K02403]
  flhD (G5S35_19955): flagellar transcriptional regulator FlhD [K02403]
  flhD (G5S35_25430): flagellar transcriptional regulator FlhD [K02403]
  G5S35_14040: RNA polymerase sigma factor FliA [K02405]
  G5S35_14215: flagellin [K02406]
  fliD (G5S35_14210): flagellar hook-associated protein 2 [K02407]
  fliE (G5S35_13895): flagellar hook-basal body complex protein FliE [K02408]
  fliE (G5S35_38015): flagellar hook-basal body complex protein FliE [K02408]
  fliF (G5S35_13900): flagellar M-ring protein FliF [K02409]
  fliG (G5S35_13905): flagellar motor switch protein FliG [K02410]
  fliH (G5S35_13910): flagellar assembly protein FliH [K02411]
  fliI (G5S35_13915): flagellum-specific ATP synthase [K02412; EC 7.4.2.8]
  fliJ (G5S35_13920): flagellar protein FliJ [K02413]
  fliL (G5S35_13930): flagellar protein FliL [K02415]
  fliM (G5S35_13935): flagellar motor switch protein FliM [K02416]
  fliN (G5S35_13940): flagellar motor switch protein FliN [K02417]
  fliO (G5S35_13945): flagellar protein FliO/FliZ [K02418]
  fliP (G5S35_13950): flagellar biosynthesis protein FliP [K02419]
  fliQ (G5S35_13955): flagellar biosynthesis protein FliQ [K02420]
  fliR (G5S35_13960): flagellar biosynthesis protein FliR [K02421]
  fliS (G5S35_13890): flagellar secretion chaperone FliS [K02422]
  motA (G5S35_14135): flagellar motor stator protein MotA [K02556]
  motA (G5S35_34450): flagellar motor stator protein MotA [K02556]
  motB (G5S35_14130): chemotaxis protein MotB [K02557]
  motB (G5S35_34445): chemotaxis protein MotB [K02557]
  rpoD (G5S35_22580): RNA polymerase sigma factor RpoD [K03086]
  rpoD (G5S35_33595): RNA polymerase sigma factor RpoD [K03086]
  G5S35_01535: RNA polymerase factor sigma-54 [K03092]
  G5S35_15495: RNA polymerase factor sigma-54 [K03092]
